Gluconeogenesis in Tetrapisispora phaffii CBS 4417

Class: Carbohydrate biosynthesis. Proteins placed by automatic annotation (unreviewed entries).

Member: triose-phosphate isomerase (EC 5.3.1.1). Genes: TPHA0M01210 (TPHA_0M01210, G8C0I1)
  D-glyceraldehyde 3-phosphate = dihydroxyacetone phosphate [RHEA:18585]
Member: phosphoenolpyruvate carboxykinase (ATP) (EC 4.1.1.49). Genes: TPHA0E00170 (TPHA_0E00170, G8BT86)
  oxaloacetate + ATP = phosphoenolpyruvate + ADP + CO2 [RHEA:18617]
Member: pyruvate carboxylase (EC 6.4.1.1). Genes: TPHA0B02650 (TPHA_0B02650, G8BPK7), TPHA0J01790 (TPHA_0J01790, G8BYQ8)
  hydrogencarbonate + pyruvate + ATP = oxaloacetate + ADP + phosphate + H(+) [RHEA:20844]
